# Mycobacterium sp. QIA-37

Carbohydrate-active enzymes of this genome, by CAZy family (locus or protein name [GenBank protein]).
Taxonomy ID: 1561223
Lineage: cellular organisms; Bacteria; Bacillati; Actinomycetota; Actinomycetes; Mycobacteriales; Mycobacteriaceae; Mycobacterium; unclassified Mycobacterium
Glycoside Hydrolases (GH) in 29 proteins; GlycosylTransferases (GT) in 52 proteins; Carbohydrate Esterases (CE) in 16 proteins; Carbohydrate-Binding Modules (CBM) in 5 proteins

GH1 (1): Chelonae_p2972 [AMW20723.1]
GH3 (1): Chelonae_p4258 [AMW22009.1]
GH5 (1): Chelonae_p4564 [AMW22315.1]
GH6 (2): Chelonae_p2376 [AMW20127.1]; Chelonae_p4541 [AMW22292.1]
GH13 (2): Chelonae_p1456 [AMW19207.1]; Chelonae_p1347 [AMW19098.1]
GH15 (2): Chelonae_p0545 [AMW18296.1]; Chelonae_p1535 [AMW19286.1]
GH16 (2): Chelonae_p4502 [AMW22253.1]; Chelonae_p1635 [AMW19386.1]
GH37 (1): Chelonae_p3249 [AMW21000.1]
GH38 (1): Chelonae_p4054 [AMW21805.1]
GH57 (1): Chelonae_p3133 [AMW20884.1]
GH63 (1): Chelonae_p4608 [AMW22359.1]
GH76 (1): Chelonae_p4087 [AMW21838.1]
GH183 (3): Chelonae_p3255 [AMW21006.1]; Chelonae_p0348 [AMW18099.1]; Chelonae_p0244 [AMW17995.1]
GH184 (1): Chelonae_p0380 [AMW18131.1]
GHnc (7): Chelonae_p3226 [AMW20977.1]; Chelonae_p1486 (fragment) [AMW19237.1]; Chelonae_p1241 [AMW18992.1]; Chelonae_p1040 [AMW18791.1]; Chelonae_p1396 [AMW19147.1]; Chelonae_p4545 [AMW22296.1]; Chelonae_p4558 [AMW22309.1]
GT1 (8): Chelonae_p2822 [AMW20573.1]; Chelonae_p4451 [AMW22202.1]; Chelonae_p4459 [AMW22210.1]; Chelonae_p3905 [AMW21656.1]; Chelonae_p4460 [AMW22211.1]; Chelonae_p3910 (fragment) [AMW21661.1]; Chelonae_p2620 [AMW20371.1]; Chelonae_p3902 [AMW21653.1]
GT2 (7): Chelonae_p0809 [AMW18560.1]; Chelonae_p0470 [AMW18221.1]; Chelonae_p1954 [AMW19705.1]; Chelonae_p3385 [AMW21136.1]; Chelonae_p0204 [AMW17955.1]; Chelonae_p3606 [AMW21357.1]; Chelonae_p0234 [AMW17985.1]
GT4 (13): Chelonae_p0908 [AMW18659.1]; Chelonae_p3723 [AMW21474.1]; Chelonae_p1783 [AMW19534.1]; Chelonae_p2660 [AMW20411.1]; Chelonae_p1229 [AMW18980.1]; Chelonae_p4268 [AMW22019.1]; Chelonae_p1930 [AMW19681.1]; Chelonae_p3854 [AMW21605.1]; Chelonae_p0909 [AMW18660.1]; Chelonae_p2381 [AMW20132.1]; Chelonae_p3134 [AMW20885.1]; Chelonae_p2377 [AMW20128.1]; Chelonae_p0904 [AMW18655.1]
GT20 (1): Chelonae_p3941 [AMW21692.1]
GT26 (1): Chelonae_p2382 [AMW20133.1]
GT28 (1): Chelonae_p1812 [AMW19563.1]
GT35 (2): Chelonae_p1348 [AMW19099.1]; Chelonae_p1648 [AMW19399.1]
GT39 (1): Chelonae_p0998 [AMW18749.1]
GT51 (2): Chelonae_p0409 [AMW18160.1]; Chelonae_p4589 [AMW22340.1]
GT53 (3): Chelonae_p0221 [AMW17972.1]; Chelonae_p0218 [AMW17969.1]; Chelonae_p0217 [AMW17968.1]
GT81 (1): Chelonae_p1224 [AMW18975.1]
GT85 (1): Chelonae_p0222 [AMW17973.1]
GT87 (4): Chelonae_p0129 [AMW17880.1]; Chelonae_p1187 [AMW18938.1]; Chelonae_p1791 [AMW19542.1]; Chelonae_p0288 [AMW18039.1]
GT89 (1): Chelonae_p0207 [AMW17958.1]
GT119 (2): Chelonae_p1811 [AMW19562.1]; Chelonae_p0025 [AMW17776.1]
GTnc (2): Chelonae_p2378 [AMW20129.1]; Chelonae_p3685 [AMW21436.1]
GTnc+GT4 (1): Chelonae_p2379 [AMW20130.1]
CE1 (4): Chelonae_p0208 [AMW17959.1]; Chelonae_p0210 [AMW17961.1]; Chelonae_p0209 [AMW17960.1]; Chelonae_p3141 [AMW20892.1]
CE4 (2): Chelonae_p1121 [AMW18872.1]; Chelonae_p2701 [AMW20452.1]
CE5 (6): Chelonae_p3048 [AMW20799.1]; Chelonae_p3542 [AMW21293.1]; Chelonae_p3539 [AMW21290.1]; Chelonae_p4201 [AMW21952.1]; Chelonae_p3585 [AMW21336.1]; Chelonae_p3541 [AMW21292.1]
CE9 (1): Chelonae_p0364 (fragment) [AMW18115.1]
CE14 (3): Chelonae_p1089 [AMW18840.1]; Chelonae_p1198 [AMW18949.1]; Chelonae_p3812 [AMW21563.1]
CBM2 (1): Chelonae_p2309 [AMW20060.1]
CBM48+GH13 (2): Chelonae_p2442 [AMW20193.1]; Chelonae_p1346 [AMW19097.1]
CBM50 (1): Chelonae_p2118 [AMW19869.1]
CBM50+CBM50+CBM50 (1): Chelonae_p3081 [AMW20832.1]